# Phenylalanine, tyrosine and tryptophan biosynthesis - Virgibacillus salidurans
KEGG pathway vik00400
Organism: Virgibacillus salidurans (Prokaryotes > Bacteria > Bacilli > Virgibacillus)
Derived from the reference map by orthology, which does not show that the pathway is active here.
Class: Metabolism > Amino acid metabolism

## Shikimate pathway, phosphoenolpyruvate + erythrose-4P => chorismate (module M00022, complete in this genome)
1) Phosphoenolpyruvate + D-Erythrose 4-phosphate => 2-Dehydro-3-deoxy-D-arabino-heptonate 7-phosphate. Phosphoenolpyruvate + D-Erythrose 4-phosphate + H2O <=> 2-Dehydro-3-deoxy-D-arabino-heptonate 7-phosphate + Orthophosphate (R01826, EC 2.5.1.54). Catalysed by 3-deoxy-7-phosphoheptulonate synthase / chorismate mutase: KFZ58_11760.
2) 2-Dehydro-3-deoxy-D-arabino-heptonate 7-phosphate => 3-Dehydroquinate. 2-Dehydro-3-deoxy-D-arabino-heptonate 7-phosphate <=> 3-Dehydroquinate + Orthophosphate (R03083, EC 4.2.3.4). Catalysed by 3-dehydroquinate synthase: aroB (KFZ58_09695).
3) 3-Dehydroquinate <=> 3-Dehydroshikimate. 3-Dehydroquinate <=> 3-Dehydroshikimate + H2O (R03084, EC 4.2.1.10). Catalysed by 3-dehydroquinate dehydratase I: KFZ58_18205.
4) 3-Dehydroshikimate <=> Shikimate. Shikimate + NADP+ <=> 3-Dehydroshikimate + NADPH + H+ (R02413, EC 1.1.1.25). Catalysed by shikimate dehydrogenase: aroE (KFZ58_10740).
5) Shikimate => Shikimate 3-phosphate. ATP + Shikimate <=> ADP + Shikimate 3-phosphate (R02412, EC 2.7.1.71). Catalysed by shikimate kinase: KFZ58_12875.
6) Shikimate 3-phosphate <=> 5-O-(1-Carboxyvinyl)-3-phosphoshikimate. Phosphoenolpyruvate + Shikimate 3-phosphate <=> Orthophosphate + 5-O-(1-Carboxyvinyl)-3-phosphoshikimate (R03460, EC 2.5.1.19). Catalysed by 3-phosphoshikimate 1-carboxyvinyltransferase: aroA (KFZ58_09675).
7) 5-O-(1-Carboxyvinyl)-3-phosphoshikimate => Chorismate. 5-O-(1-Carboxyvinyl)-3-phosphoshikimate <=> Chorismate + Orthophosphate (R01714, EC 4.2.3.5). Catalysed by chorismate synthase: aroC (KFZ58_09700).

## Tryptophan biosynthesis, chorismate => tryptophan (module M00023, partly present)
1) Chorismate => Anthranilate. Chorismate + Ammonia <=> Anthranilate + Pyruvate + H2O (R00985, EC 4.1.3.27). Catalysed by anthranilate synthase component I: trpE (KFZ58_02770); anthranilate synthase component II: KFZ58_02765. Alternatively: Chorismate + L-Glutamine <=> Anthranilate + Pyruvate + L-Glutamate (R00986, EC 4.1.3.27). Catalysed by anthranilate synthase component I: trpE; anthranilate synthase component II: KFZ58_02765.
2) Anthranilate <=> N-(5-Phospho-D-ribosyl)anthranilate. N-(5-Phospho-D-ribosyl)anthranilate + Diphosphate <=> Anthranilate + 5-Phospho-alpha-D-ribose 1-diphosphate (R01073, EC 2.4.2.18). Catalysed by anthranilate phosphoribosyltransferase: trpD (KFZ58_02760).
3) N-(5-Phospho-D-ribosyl)anthranilate <=> 1-(2-Carboxyphenylamino)-1-deoxy-D-ribulose 5-phosphate. Reaction R03509. No gene is listed for this step.
4) 1-(2-Carboxyphenylamino)-1-deoxy-D-ribulose 5-phosphate <=> Indoleglycerol phosphate. 1-(2-Carboxyphenylamino)-1-deoxy-D-ribulose 5-phosphate <=> Indoleglycerol phosphate + CO2 + H2O (R03508, EC 4.1.1.48). Catalysed by indole-3-glycerol phosphate synthase: trpC (KFZ58_02755).
5) Indoleglycerol phosphate <=> L-Tryptophan. L-Serine + Indoleglycerol phosphate <=> L-Tryptophan + D-Glyceraldehyde 3-phosphate + H2O (R02722, EC 4.2.1.20). Catalysed by tryptophan synthase alpha chain: KFZ58_02740; tryptophan synthase beta chain: trpB (KFZ58_02745).

## Phenylalanine biosynthesis, chorismate => phenylpyruvate => phenylalanine (module M00024, partly present)
1) Chorismate <=> Prephenate (R01715, EC 5.4.99.5). Catalysed by chorismate mutase: aroH (KFZ58_09690); 3-deoxy-7-phosphoheptulonate synthase / chorismate mutase: KFZ58_11760.
2) Prephenate => Phenylpyruvate. Prephenate <=> Phenylpyruvate + H2O + CO2 (R01373, EC 4.2.1.51). Catalysed by prephenate dehydratase: pheA (KFZ58_11035).
3) Phenylpyruvate <=> L-Phenylalanine. L-Phenylalanine + 2-Oxoglutarate <=> Phenylpyruvate + L-Glutamate (R00694, EC 2.6.1.1, 2.6.1.9). Catalysed by aspartate aminotransferase: KFZ58_09585; histidinol-phosphate aminotransferase: KFZ58_02960, hisC (KFZ58_09685).

## Tyrosine biosynthesis, chorismate => HPP => tyrosine (module M00025, partly present)
1) Chorismate <=> Prephenate. Reaction R01715 (aroH, KFZ58_11760), as in step 1 of module M00024.
2) Prephenate <=> 3-(4-Hydroxyphenyl)pyruvate. Prephenate + NAD+ <=> 3-(4-Hydroxyphenyl)pyruvate + CO2 + NADH + H+ (R01728, EC 1.3.1.12). Catalysed by prephenate dehydrogenase: KFZ58_09680.
3) 3-(4-Hydroxyphenyl)pyruvate <=> L-Tyrosine. L-Tyrosine + 2-Oxoglutarate <=> 3-(4-Hydroxyphenyl)pyruvate + L-Glutamate (R00734, EC 2.6.1.1, 2.6.1.9). Catalysed by aspartate aminotransferase: KFZ58_09585; histidinol-phosphate aminotransferase: KFZ58_02960, hisC.

## Further reactions
- L-Arogenate => L-Phenylalanine. L-Arogenate <=> L-Phenylalanine + H2O + CO2 (R00691, EC 4.2.1.51). Catalysed by prephenate dehydratase: pheA.
- Indoleglycerol phosphate <=> Indole. Indoleglycerol phosphate <=> Indole + D-Glyceraldehyde 3-phosphate (R02340, EC 4.2.1.20). Catalysed by tryptophan synthase alpha chain: KFZ58_02740; tryptophan synthase beta chain: trpB.
- Indole => L-Tryptophan. L-Serine + Indole <=> L-Tryptophan + H2O (R00674, EC 4.2.1.20). Catalysed by tryptophan synthase alpha chain: KFZ58_02740; tryptophan synthase beta chain: trpB.
- L-Phenylalanine => Phenylpyruvate. L-Phenylalanine + H2O + Oxygen <=> Phenylpyruvate + Ammonia + Hydrogen peroxide (R00689, EC 1.4.3.2). Catalysed by L-amino-acid oxidase: KFZ58_18250.
- L-Tyrosine => 3-(4-Hydroxyphenyl)pyruvate. L-Tyrosine + H2O + Oxygen <=> 3-(4-Hydroxyphenyl)pyruvate + Ammonia + Hydrogen peroxide (R00729, EC 1.4.3.2). Catalysed by L-amino-acid oxidase: KFZ58_18250.

## Modules complete in this genome
- Shikimate pathway, phosphoenolpyruvate + erythrose-4P => chorismate (M00022)
